AGORA2 Shigella sonnei 3226 85: Sulfur metabolism
Organism: Shigella sonnei 3226 85
7 reactions and 11 genes.

reaction | equation | compartment | EC | gene rule | PMID
Sulfate adenyltransferase | ATP + GTP + Water + sulfate => 5-adenylyl sulfate(2-) + GDP + hydrogenphosphate + Diphosphate | cytosol | 2.7.7.4 | Shigella_sonnei_3226_85__.RAST.CDS.3855 and Shigella_sonnei_3226_85__.RAST.CDS.3854 | -
sulfite reductase (NADPH2) | 3 Water + Hydrogen sulfide + 3 Nicotinamide adenine dinucleotide phosphate <=> 5 proton + 3 Nicotinamide adenine dinucleotide phosphate - reduced + Sulfite | cytosol | 1.8.2.2 | Shigella_sonnei_3226_85__.RAST.CDS.3872 and Shigella_sonnei_3226_85__.RAST.CDS.3873 | -
Thiosulfate Sulfurtransferase | hydrogen cyanide + thiosulfate(2-) <=> proton + Sulfite + thiocyanate | cytosol | 2.8.1.1 | Shigella_sonnei_3226_85__.RAST.CDS.4584 | -
Taurine dioxygenase | 2-Oxoglutarate + O2 + Taurine => Aminoacetaldehyde + Carbon dioxide + proton + Sulfite + Succinate | cytosol | 1.14.11.17 | Shigella_sonnei_3226_85__.RAST.CDS.793 | -
FMN-dependent monooxygenase taurine | Reduced FMN + O2 + Taurine => Aminoacetaldehyde + FMN + Water + proton + Sulfite | cytosol | - | Shigella_sonnei_3226_85__.RAST.CDS.1504 or Shigella_sonnei_3226_85__.RAST.CDS.1503 | -
AMP,sulfite:thioredoxin-disulfide oxidoreductase(adenosine-5-phosphosulfate-forming) | Water + Phosphoadenosine phosphosulfate + Reduced thioredoxin => AMP + 2 proton + hydrogenphosphate + Sulfite + Oxidized thioredoxin | cytosol | 1.8.4.10 | Shigella_sonnei_3226_85__.RAST.CDS.3871 and unknown gene | -
Thioredoxin reductase (EC 1.8.1.9) | proton + Nicotinamide adenine dinucleotide phosphate - reduced + Oxidized thioredoxin <=> Nicotinamide adenine dinucleotide phosphate + Reduced thioredoxin | cytosol | 1.8.1.9 | Shigella_sonnei_3226_85__.RAST.CDS.1441 or Shigella_sonnei_3226_85__.RAST.CDS.1442 | -